Oxidative phosphorylation - Magnetovirga frankeli
KEGG pathway mfra00190
Organism: Magnetovirga frankeli (Prokaryotes > Bacteria > other Gammaproteobacteria > Magnetovirga)
Derived from the reference map by orthology, which does not show that the pathway is active here.
Only part of this genome's gene assignments is listed here.
Class: Metabolism > Energy metabolism

[Reactions]
Succinate + Quinone => Fumarate + Hydroquinone. Quinone + Succinate <=> Hydroquinone + Fumarate (R02164, EC 1.3.5.1). Catalysed by succinate dehydrogenase flavoprotein subunit: sdhA (D5125_06260); succinate dehydrogenase cytochrome b subunit: sdhC (D5125_06270); succinate dehydrogenase membrane anchor subunit: sdhD (D5125_06265).
Ubiquinone + NADH + H+ => Ubiquinol + NAD+. Ubiquinone + NADH + H+ + 4 H+ <=> Ubiquinol + NAD+ + 4 H+ (R11945, EC 7.1.1.2). Catalysed by NADH-quinone oxidoreductase subunit A: D5125_00385; NADH-quinone oxidoreductase subunit D: D5125_00495; NADH-quinone oxidoreductase subunit F: nuoF (D5125_00360); NADH-quinone oxidoreductase subunit I: nuoI (D5125_00345); NADH-quinone oxidoreductase subunit K: nuoK (D5125_00335); NADH-quinone oxidoreductase subunit L: nuoL (D5125_00330); NADH-quinone oxidoreductase subunit N: nuoN (D5125_00320).

[Other genes on the map]
ccoN (D5125_02610): cytochrome c oxidase cbb3-type subunit I [K00404; EC 7.1.1.9]
ccoO (D5125_02615): cytochrome c oxidase cbb3-type subunit II [K00405]
ccoP (D5125_02625): cytochrome c oxidase cbb3-type subunit III [K00406]
petA (D5125_08860): ubiquinol-cytochrome c reductase iron-sulfur subunit [K00411; EC 7.1.1.8]
D5125_08865: cytochrome b N-terminal domain-containing protein [K00412]
ppa (D5125_09440): inorganic pyrophosphatase [K01507; EC 3.6.1.1]
atpB (D5125_07240): F-type H+-transporting ATPase subunit a [K02108]
atpE (D5125_07235): F-type H+-transporting ATPase subunit c [K02110]
atpD (D5125_07210): F-type H+/Na+-transporting ATPase subunit beta [K02112; EC 7.1.2.2, 7.2.2.1]
atpG (D5125_07215): F-type H+-transporting ATPase subunit gamma [K02115]

[Modules complete in this genome]
Cytochrome c oxidase, cbb3-type (M00156)
NADH:quinone oxidoreductase, prokaryotes (M00144)
Succinate dehydrogenase, prokaryotes (M00149)
Cytochrome bc1 complex respiratory unit (M00151)
F-type ATPase, prokaryotes and chloroplasts (M00157)
